A KEGG organism pathway
Organism: Solanum pennellii (Eukaryotes > Plants > Eudicots > Nightshade family)
Derived from the reference map by orthology, which does not show that the pathway is active here.

## Reactions
* Cinnamoyl-CoA => p-Coumaroyl-CoA. Cinnamoyl-CoA + [Reduced NADPH---hemoprotein reductase] + Oxygen <=> p-Coumaroyl-CoA + [Oxidized NADPH---hemoprotein reductase] + H2O (R08815, EC 1.14.14.91). Catalysed by trans-cinnamate 4-monooxygenase: 107020510, 107022866, 114073827.
* p-Coumaroyl-CoA => 4-Coumaroylshikimate. p-Coumaroyl-CoA + Shikimate <=> CoA + 4-Coumaroylshikimate (R02416, EC 2.3.1.133). Catalysed by shikimate O-hydroxycinnamoyltransferase: 107014577, 107025597, 107025607, 107026059.
* 4-Coumaroylshikimate => 5-O-Caffeoylshikimic acid. 4-Coumaroylshikimate + [Reduced NADPH---hemoprotein reductase] + Oxygen <=> 5-O-Caffeoylshikimic acid + [Oxidized NADPH---hemoprotein reductase] + H2O (R06582, EC 1.14.14.96). Catalysed by 5-O-(4-coumaroyl)-D-quinate 3'-monooxygenase: 107001769, 107001863, 107002593, 107008188, 107028331.
* 5-O-Caffeoylshikimic acid => Caffeoyl-CoA. 5-O-Caffeoylshikimic acid + CoA <=> Caffeoyl-CoA + Shikimate (R07433, EC 2.3.1.133). Catalysed by shikimate O-hydroxycinnamoyltransferase: 107014577, 107025597, 107025607, 107026059.
* Caffeoyl-CoA => Feruloyl-CoA. S-Adenosyl-L-methionine + Caffeoyl-CoA <=> S-Adenosyl-L-homocysteine + Feruloyl-CoA (R01942, EC 2.1.1.104). Catalysed by caffeoyl-CoA O-methyltransferase: 107008953, 107009496, 107010763, 107013906, 107015723, 107020048, 107020068, 107020085, 107032120.
* p-Coumaroyl-CoA => p-Coumaroyl quinic acid. p-Coumaroyl-CoA + Quinate <=> CoA + p-Coumaroyl quinic acid (R07432, EC 2.3.1.133). Catalysed by shikimate O-hydroxycinnamoyltransferase: 107014577, 107025597, 107025607, 107026059.
* p-Coumaroyl quinic acid => Chlorogenate. p-Coumaroyl quinic acid + [Reduced NADPH---hemoprotein reductase] + Oxygen <=> Chlorogenate + [Oxidized NADPH---hemoprotein reductase] + H2O (R04342, EC 1.14.14.96). Catalysed by 5-O-(4-coumaroyl)-D-quinate 3'-monooxygenase: 107001769, 107001863, 107002593, 107008188, 107028331.
* Chlorogenate => Caffeoyl-CoA. Caffeoyl-CoA + Quinate <=> CoA + Chlorogenate (R01945, EC 2.3.1.133). Catalysed by shikimate O-hydroxycinnamoyltransferase: 107014577, 107025597, 107025607, 107026059.

Name of this pathway: Stilbenoid, diarylheptanoid and gingerol biosynthesis - Solanum pennellii
KEGG pathway spen00945
Class: Metabolism > Biosynthesis of other secondary metabolites

Stilbenoids are a group of phenolic compounds, biosynthetically interrelated through their common origin from a C6-C2-C6 intermediate, such as resveratol found in grapes. Stilbenoids can also exist as glycosides (e.g., piceid). Combretastatins are potentially useful stilbenoid natural products with known antitumor activity. Diarylheptanoid is a compound group having phenyl rings at 1,7 positions of n-heptane (C6-C7-C6), such as curcumin found in the ginger family. [6]-Gingerol is a major active component of ginger and has diverse pharmacologic effects.
